A KEGG organism pathway
Organism: Uncultured Sphingopyxis sp. UC10 (Prokaryotes > Bacteria > Alphaproteobacteria > Sphingopyxis)
Genes are placed on KEGG's reference pathway by orthology. The organism may not use every step.

Reactions
- 1,2-Dichloroethane => 2-Chloroethanol. 1,2-Dichloroethane + H2O <=> 2-Chloroethanol + Hydrochloric acid (R05284, EC 3.8.1.5). Catalysed by haloalkane dehalogenase: dhmA (SPPYR_2635).
- Chloroacetaldehyde => Chloroacetic acid. Chloroacetaldehyde + NAD+ + H2O <=> Chloroacetic acid + NADH + H+ (R05286, EC 1.2.1.3). Catalysed by aldehyde dehydrogenase (NAD+): SPPYR_0179, alh (SPPYR_1284).
- Chloroacetic acid => Glycolate. Chloroacetic acid + H2O <=> Glycolate + Hydrochloric acid (R05287, EC 3.8.1.2, 3.8.1.3). Catalysed by 2-haloacid dehalogenase: SPPYR_3739; haloacetate dehalogenase: SPPYR_0652.
- trans-1,3-Dichloropropene => trans-3-Chloro-2-propene-1-ol. trans-1,3-Dichloropropene + H2O <=> trans-3-Chloro-2-propene-1-ol + Hydrochloric acid (R05367, EC 3.8.1.5). Catalysed by haloalkane dehalogenase: dhmA.
- trans-3-Chloro-2-propene-1-ol => trans-3-Chloroallyl aldehyde. trans-3-Chloro-2-propene-1-ol + NAD+ <=> trans-3-Chloroallyl aldehyde + NADH + H+ (R05233, EC 1.1.1.1). Catalysed by S-(hydroxymethyl)glutathione dehydrogenase / alcohol dehydrogenase: frmA (SPPYR_0679), ADH1C (SPPYR_3491), frmA (SPPYR_3043).
- trans-3-Chloroallyl aldehyde => trans-3-Chloroacrylic acid. trans-3-Chloroallyl aldehyde + H2O <=> trans-3-Chloroacrylic acid + 2 H+ (R05237, EC 1.2.1.3). Catalysed by aldehyde dehydrogenase (NAD+): SPPYR_0179, alh.
- cis-1,3-Dichloropropene => cis-3-Chloro-2-propene-1-ol. cis-1,3-Dichloropropene + H2O <=> cis-3-Chloro-2-propene-1-ol + Hydrochloric acid (R05368, EC 3.8.1.5). Catalysed by haloalkane dehalogenase: dhmA.
- cis-3-Chloro-2-propene-1-ol => cis-3-Chloroallyl aldehyde. cis-3-Chloro-2-propene-1-ol + NAD+ <=> cis-3-Chloroallyl aldehyde + NADH + H+ (R05234, EC 1.1.1.1). Catalysed by S-(hydroxymethyl)glutathione dehydrogenase / alcohol dehydrogenase: frmA, ADH1C.
- cis-3-Chloroallyl aldehyde => cis-3-Chloroacrylic acid. cis-3-Chloroallyl aldehyde + H2O <=> cis-3-Chloroacrylic acid + 2 H+ (R05238, EC 1.2.1.3). Catalysed by aldehyde dehydrogenase (NAD+): SPPYR_0179, alh.

This pathway is Chloroalkane and chloroalkene degradation - Uncultured Sphingopyxis sp. UC10.
KEGG pathway sphu00625
Class: Metabolism > Xenobiotics biodegradation and metabolism
